Target: Pramef20l1
Organism: Rattus norvegicus (translated from human by orthology)
Evidence: text mining, prediction, high-throughput screens or automatic expansion of pathway diagrams; not curated as such by hand
Identifier: A0A8I6A1M8

Text-mined or predicted regulation:
1. A0A8I5ZMQ8 regulates transcription of Pramef20l1 [PAZAR, DoRothEA confidence D; PMID 21795385]